Organism: Sequoiadendron giganteum
Source: MapMan bin assignment (PLAZA 5.0)

Genes assigned to this bin (1):
- SEGI_20110

MapMan bin: Protein homeostasis > ubiquitin-proteasome system > ubiquitin-fold protein deconjugation > ubiquitin deconjugation > OTU deubiquitinase activities > deubiquitinase (OTU2)
Identifier: 19.2.3.1.2.2
Parent bin: Protein homeostasis > ubiquitin-proteasome system > ubiquitin-fold protein deconjugation > ubiquitin deconjugation > OTU deubiquitinase activities
